Organism: Dioscorea dumetorum
Source: MapMan bin assignment (PLAZA 5.0)

Pyridoxal 5'-phosphate synthase complex (6):
DDU817G0015, DDU454G0015, DDU739G0556, DDU556G1304, DDU088G0093, DDU580G0018

Salvage biosynthetic pathway (1):
DDU512G0316

MapMan bin: Coenzyme metabolism > pyridoxalphosphate biosynthesis
Identifier: 7.7
Parent bin: Coenzyme metabolism
Child terms with annotated genes: Coenzyme metabolism > pyridoxalphosphate biosynthesis > pyridoxal 5'-phosphate synthase complex (6); Coenzyme metabolism > pyridoxalphosphate biosynthesis > salvage biosynthetic pathway (1)
